# Riboflavin metabolism - Xanthobacter versatilis
KEGG pathway xau00740
Organism: Xanthobacter versatilis (Prokaryotes > Bacteria > Alphaproteobacteria > Xanthobacter)
Genes are placed on KEGG's reference pathway by orthology. The organism may not use every step.
Class: Metabolism > Metabolism of cofactors and vitamins

## Riboflavin biosynthesis, plants and bacteria, GTP => riboflavin/FMN/FAD (module M00125, partly present)
Step 1: GTP => 2,5-Diamino-6-(5-phospho-D-ribosylamino)pyrimidin-4(3H)-one. GTP + 4 H2O <=> Formate + 2,5-Diamino-6-(5-phospho-D-ribosylamino)pyrimidin-4(3H)-one + 2 Orthophosphate (R00425, EC 3.5.4.25). Catalysed by GTP cyclohydrolase II: Xaut_2038; 3,4-dihydroxy 2-butanone 4-phosphate synthase / GTP cyclohydrolase II: Xaut_4136.
Step 2: 2,5-Diamino-6-(5-phospho-D-ribosylamino)pyrimidin-4(3H)-one => 5-Amino-6-(5'-phosphoribosylamino)uracil. 2,5-Diamino-6-(5-phospho-D-ribosylamino)pyrimidin-4(3H)-one + H2O <=> 5-Amino-6-(5'-phosphoribosylamino)uracil + Ammonia (R03459, EC 3.5.4.26). Catalysed by diaminohydroxyphosphoribosylaminopyrimidine deaminase / 5-amino-6-(5-phosphoribosylamino)uracil reductase: Xaut_2037, Xaut_4278.
Step 3: 5-Amino-6-(5'-phosphoribosylamino)uracil => 5-Amino-6-(5'-phospho-D-ribitylamino)uracil. 5-Amino-6-(5'-phospho-D-ribitylamino)uracil + NADP+ <=> 5-Amino-6-(5'-phosphoribosylamino)uracil + NADPH + H+ (R03458, EC 1.1.1.193). Catalysed by diaminohydroxyphosphoribosylaminopyrimidine deaminase / 5-amino-6-(5-phosphoribosylamino)uracil reductase: Xaut_2037, Xaut_4278.
Step 4: 5-Amino-6-(5'-phospho-D-ribitylamino)uracil => 5-Amino-6-(1-D-ribitylamino)uracil. Reaction R07280. No gene is listed for this step.
Step 5: New starting compound: D-Ribulose 5-phosphate => L-3,4-Dihydroxybutan-2-one 4-phosphate. D-Ribulose 5-phosphate <=> L-3,4-Dihydroxybutan-2-one 4-phosphate + Formate (R07281, EC 4.1.99.12). Catalysed by 3,4-dihydroxy 2-butanone 4-phosphate synthase / GTP cyclohydrolase II: Xaut_4136.
Step 6: 5-Amino-6-(1-D-ribitylamino)uracil + L-3,4-Dihydroxybutan-2-one 4-phosphate => 6,7-Dimethyl-8-(D-ribityl)lumazine. 5-Amino-6-(1-D-ribitylamino)uracil + L-3,4-Dihydroxybutan-2-one 4-phosphate <=> 6,7-Dimethyl-8-(D-ribityl)lumazine + 2 H2O + Orthophosphate (R04457, EC 2.5.1.78). Catalysed by 6,7-dimethyl-8-ribityllumazine synthase: Xaut_4280.
Step 7: 6,7-Dimethyl-8-(D-ribityl)lumazine => Riboflavin. 2 6,7-Dimethyl-8-(D-ribityl)lumazine <=> Riboflavin + 5-Amino-6-(1-D-ribitylamino)uracil (R00066, EC 2.5.1.9). Catalysed by riboflavin synthase: Xaut_4279.
Step 8: Riboflavin => FMN. ATP + Riboflavin <=> ADP + FMN (R00549, EC 2.7.1.26). Catalysed by riboflavin kinase / FMN adenylyltransferase: Xaut_1843.
Step 9: FMN => FAD. ATP + FMN <=> Diphosphate + FAD (R00161, EC 2.7.7.2). Catalysed by riboflavin kinase / FMN adenylyltransferase: Xaut_1843.

## Further reactions
Reduced FMN => Dimethylbenzimidazole. Reduced FMN + Oxygen <=> Dimethylbenzimidazole + D-Erythrose 4-phosphate + H2O (R09083, EC 1.13.11.79). Catalysed by 5,6-dimethylbenzimidazole synthase: Xaut_2810.
Dimethylallyl diphosphate => Dimethylallyl phosphate. Dimethylallyl diphosphate + H2O <=> Dimethylallyl phosphate + Orthophosphate (R12896, EC 3.6.1.-). Catalysed by ADP-ribose diphosphatase: Xaut_2637.
